One subsystem of EMBL GEMs Mycobacterium interjectum type strain ATCC 51457, a genome-scale metabolic model of Mycobacterium interjectum type strain ATCC 51457: 8 reactions and 7 genes.
The model file names no subsystems; reactions are grouped by the subsystem or pathway that their identifiers have in BiGG, VMH, KEGG or MetaCyc, so a group may be only a fragment of its pathway.

1. Benzyl alcohol dehydrogenase, EC 1.1.1.90
   Nicotinamide adenine dinucleotide + Benzyl alcohol ⇌ H+ + Nicotinamide adenine dinucleotide - reduced + Benzaldehyde  (cytosol)
   Genes: WP_066916546.1

2. Benzaldehyde dehydrogenase, EC 1.2.1.29
   H2O + Nicotinamide adenine dinucleotide + Benzaldehyde → 2 H+ + Nicotinamide adenine dinucleotide - reduced + Benzoate  (cytosol)

3. Benzylsuccinyl-CoA dehydrogenase
   Flavin adenine dinucleotide reduced + E-Phenylitaconyl-CoA → Flavin adenine dinucleotide oxidized + Benzylsuccinyl-CoA  (cytosol)
   Genes: WP_066916883.1

4. Benzylsuccinate CoA-transferase, EC 2.8.3.15
   Succinyl-CoA + Benzylsuccinate ⇌ Succinate + Benzylsuccinyl-CoA  (cytosol)
   Genes: WP_066913942.1 and WP_084454306.1

5. Benzylsuccinate synthase, EC 4.1.99.11
   Fumarate + Toluene ⇌ Benzylsuccinate  (cytosol)

6. Phenylitaconyl-CoA hydratase, EC 4.2.1.-
   H2O + E-Phenylitaconyl-CoA ⇌ (Hydroxymethylphenyl)succinyl-CoA  (cytosol)
   Genes: WP_066912745.1

7. 2-[hydroxy(phenyl)methyl]-succinyl-CoA dehydrogenase
   Nicotinamide adenine dinucleotide + (Hydroxymethylphenyl)succinyl-CoA ⇌ H+ + Nicotinamide adenine dinucleotide - reduced + O-Succinylbenzoyl-CoA  (cytosol)

8. Benzoylsuccinyl-CoA thiolase
   Coenzyme A + 4 H+ + O-Succinylbenzoyl-CoA ⇌ Succinyl-CoA + Benzoyl-CoA  (cytosol)
   Genes: WP_066909695.1 and WP_066914532.1

Subsystem: Aromatic Compound degradation